Pathway: Valine, leucine and isoleucine degradation - Methylorubrum sp. GM97
KEGG pathway metq00280
Organism: Methylorubrum sp. GM97 (Prokaryotes > Bacteria > Alphaproteobacteria > Methylorubrum)
Projected from a reference pathway through KEGG orthologs, so not all of it need apply to this organism.
Only part of this genome's gene assignments is listed here.
Class: Metabolism > Amino acid metabolism

Propanoyl-CoA metabolism, propanoyl-CoA => succinyl-CoA (module M00741, partly present)
1) Propanoyl-CoA => (S)-Methylmalonyl-CoA. ATP + Propanoyl-CoA + HCO3- <=> ADP + Orthophosphate + (S)-Methylmalonyl-CoA (R01859, EC 6.4.1.3). Catalysed by propionyl-CoA carboxylase alpha subunit: pccA (MSPGM_29580); propionyl-CoA carboxylase beta subunit: MSPGM_02440.
2) (S)-Methylmalonyl-CoA <=> (R)-Methylmalonyl-CoA. Reaction R02765.
3) (R)-Methylmalonyl-CoA <=> Succinyl-CoA (R00833, EC 5.4.99.2). Catalysed by methylmalonyl-CoA mutase: mutA_1 (MSPGM_23710), mutA_2 (MSPGM_49180).

Further reactions
  L-Leucine <=> 4-Methyl-2-oxopentanoate. L-Leucine + 2-Oxoglutarate <=> 4-Methyl-2-oxopentanoate + L-Glutamate (R01090, EC 2.6.1.42). Catalysed by branched-chain amino acid aminotransferase: MSPGM_25360.
  Enzyme N6-(dihydrolipoyl)lysine => Enzyme N6-(lipoyl)lysine. Enzyme N6-(dihydrolipoyl)lysine + NAD+ <=> Enzyme N6-(lipoyl)lysine + NADH + H+ (R07618, EC 1.8.1.4). Catalysed by dihydrolipoyl dehydrogenase: lpdA (MSPGM_15810), MSPGM_40800.
  3-Methylbutanoyl-CoA => 3-Methylcrotonyl-CoA. 3-Methylbutanoyl-CoA + FAD <=> 3-Methylcrotonyl-CoA + FADH2 (R04095, EC 1.3.8.7). Catalysed by acyl-CoA dehydrogenase: acd_3 (MSPGM_47220).
  (S)-2-Methylbutanoyl-CoA => 2-Methylbut-2-enoyl-CoA. (S)-2-Methylbutanoyl-CoA + Acceptor <=> 2-Methylbut-2-enoyl-CoA + Reduced acceptor (R03172, EC 1.3.8.7). Catalysed by acyl-CoA dehydrogenase: acd_3.
  2-Methylbut-2-enoyl-CoA => (2S,3S)-3-Hydroxy-2-methylbutanoyl-CoA. (2S,3S)-3-Hydroxy-2-methylbutanoyl-CoA <=> 2-Methylbut-2-enoyl-CoA + H2O (R04204, EC 4.2.1.17). Catalysed by 3-hydroxyacyl-CoA dehydrogenase / enoyl-CoA hydratase / 3-hydroxybutyryl-CoA epimerase: fadB_1 (MSPGM_32020).
  (2S,3S)-3-Hydroxy-2-methylbutanoyl-CoA <=> 2-Methylacetoacetyl-CoA. (2S,3S)-3-Hydroxy-2-methylbutanoyl-CoA + NAD+ <=> 2-Methylacetoacetyl-CoA + NADH + H+ (R04203, EC 1.1.1.35). Catalysed by 3-hydroxyacyl-CoA dehydrogenase / enoyl-CoA hydratase / 3-hydroxybutyryl-CoA epimerase: fadB_1.
  Acetyl-CoA <=> Acetoacetyl-CoA. 2 Acetyl-CoA <=> CoA + Acetoacetyl-CoA (R00238, EC 2.3.1.9). Catalysed by acetyl-CoA C-acetyltransferase: MSPGM_32050.
  2-Methylpropanoyl-CoA => 2-Methylprop-2-enoyl-CoA. 2-Methylpropanoyl-CoA + Acceptor <=> 2-Methylprop-2-enoyl-CoA + Reduced acceptor (R02661, EC 1.3.8.7). Catalysed by acyl-CoA dehydrogenase: acd_3.
  2-Methylprop-2-enoyl-CoA => (S)-3-Hydroxyisobutyryl-CoA. 2-Methylprop-2-enoyl-CoA + H2O <=> (S)-3-Hydroxyisobutyryl-CoA (R04224, EC 4.2.1.17). Catalysed by 3-hydroxyacyl-CoA dehydrogenase / enoyl-CoA hydratase / 3-hydroxybutyryl-CoA epimerase: fadB_1.
  3-Methylcrotonyl-CoA <=> 3-Hydroxyisovaleryl-CoA. 3-Hydroxyisovaleryl-CoA <=> 3-Methylcrotonyl-CoA + H2O (R04137, EC 4.2.1.17). Catalysed by 3-hydroxyacyl-CoA dehydrogenase / enoyl-CoA hydratase / 3-hydroxybutyryl-CoA epimerase: fadB_1.
  Acetoacetate <=> Acetoacetyl-CoA. Succinyl-CoA + Acetoacetate <=> Succinate + Acetoacetyl-CoA (R00410, EC 2.8.3.5). Catalysed by 3-oxoacid CoA-transferase subunit A: pcaI (MSPGM_28780); 3-oxoacid CoA-transferase subunit B: pcaJ (MSPGM_28790).
  L-Valine <=> 3-Methyl-2-oxobutanoic acid. L-Valine + 2-Oxoglutarate <=> 3-Methyl-2-oxobutanoic acid + L-Glutamate (R01214, EC 2.6.1.42). Catalysed by branched-chain amino acid aminotransferase: MSPGM_25360.
  L-Isoleucine <=> (S)-3-Methyl-2-oxopentanoic acid. L-Isoleucine + 2-Oxoglutarate <=> (S)-3-Methyl-2-oxopentanoic acid + L-Glutamate (R02199, EC 2.6.1.42). Catalysed by branched-chain amino acid aminotransferase: MSPGM_25360.
